MICB: predicted functional interactions
Reactome functional interaction network. Organism: Homo sapiens.

MICB has a predicted functional interaction (classifier score) with CLEC4A (0.89), MICA (0.94).